Organism: Cohnella lupini. Proteins placed by automatic annotation (unreviewed entries).

Sub-pathway: L-leucine from 3-methyl-2-oxobutanoate
Step 1 of 4: 2-isopropylmalate synthase (EC 2.3.3.13). Genes: leuA (DFP95_10349, A0A3D9IQL5)
  3-methyl-2-oxobutanoate + acetyl-CoA + H2O = (2S)-2-isopropylmalate + CoA + H(+) [RHEA:21524]
Step 2 of 4: 3-isopropylmalate dehydratase (EC 4.2.1.33). Genes: leuD (DFP95_106169, A0A3D9IF99), leuC (DFP95_106170, A0A3D9IFB3)
  (2R,3S)-3-isopropylmalate = (2S)-2-isopropylmalate [RHEA:32287]
Step 3 of 4: 3-isopropylmalate dehydrogenase (EC 1.1.1.85). Genes: leuB (DFP95_10351, A0A3D9IPW9)
  (2R,3S)-3-isopropylmalate + NAD(+) = 4-methyl-2-oxopentanoate + CO2 + NADH [RHEA:32271]
Step 4 of 4: branched-chain-amino-acid transaminase (EC 2.6.1.42). Genes: DFP95_109170 (A0A3D9I8P6)
  L-leucine + 2-oxoglutarate = 4-methyl-2-oxopentanoate + L-glutamate [RHEA:18321]
  L-valine + 2-oxoglutarate = 3-methyl-2-oxobutanoate + L-glutamate [RHEA:24813]
  L-isoleucine + 2-oxoglutarate = (S)-3-methyl-2-oxopentanoate + L-glutamate [RHEA:24801]

Not placed at a step:
Other members. Genes: DFP95_102531 (A0A3D9ITP2)

Pathway: L-leucine biosynthesis (amino-acid biosynthesis) in Cohnella lupini.
